A KEGG organism pathway
Organism: Flavobacterium nakdongense (Prokaryotes > Bacteria > Bacteroidota > Flavobacterium)
Projected from a reference pathway through KEGG orthologs, so not all of it need apply to this organism.
Only part of this genome's gene assignments is listed here.

Reactions
  UDP-N-acetyl-alpha-D-glucosamine => UDP-N-acetyl-3-(1-carboxyvinyl)-D-glucosamine. Phosphoenolpyruvate + UDP-N-acetyl-alpha-D-glucosamine <=> UDP-N-acetyl-3-(1-carboxyvinyl)-D-glucosamine + Orthophosphate (R00660, EC 2.5.1.7). Catalysed by UDP-N-acetylglucosamine 1-carboxyvinyltransferase: murA (RF683_05180).
  UDP-N-acetyl-3-(1-carboxyvinyl)-D-glucosamine => UDP-N-acetylmuramate. UDP-N-acetylmuramate + NAD+ <=> UDP-N-acetyl-3-(1-carboxyvinyl)-D-glucosamine + NADH + H+ (R03191, EC 1.3.1.98). Catalysed by UDP-N-acetylmuramate dehydrogenase: murB (RF683_02645).
  UDP-N-acetylmuramate => UDP-N-acetylmuramoyl-L-alanine. ATP + UDP-N-acetylmuramate + L-Alanine <=> ADP + Orthophosphate + UDP-N-acetylmuramoyl-L-alanine (R03193, EC 6.3.2.8). Catalysed by UDP-N-acetylmuramate--alanine ligase: murC (RF683_01930).
  UDP-N-acetylmuramoyl-L-alanine => UDP-N-acetylmuramoyl-L-alanyl-D-glutamate. ATP + UDP-N-acetylmuramoyl-L-alanine + D-Glutamate <=> ADP + Orthophosphate + UDP-N-acetylmuramoyl-L-alanyl-D-glutamate (R02783, EC 6.3.2.9). Catalysed by UDP-N-acetylmuramoylalanine--D-glutamate ligase: murD (RF683_01915).
  UDP-N-acetylmuramoyl-L-alanyl-gamma-D-glutamyl-L-lysine + D-Alanyl-D-alanine => UDPMurNAc(oyl-L-Ala-D-gamma-Glu-L-Lys-D-Ala-D-Ala). ATP + UDP-N-acetylmuramoyl-L-alanyl-gamma-D-glutamyl-L-lysine + D-Alanyl-D-alanine <=> ADP + Orthophosphate + UDPMurNAc(oyl-L-Ala-D-gamma-Glu-L-Lys-D-Ala-D-Ala) (R04573, EC 6.3.2.10). Catalysed by Alr-MurF fusion protein: RF683_09455; UDP-N-acetylmuramoyl-tripeptide--D-alanyl-D-alanine ligase: murF (RF683_07845).
  UDPMurNAc(oyl-L-Ala-D-gamma-Glu-L-Lys-D-Ala-D-Ala) + di-trans,poly-cis-Undecaprenyl phosphate => MurAc(oyl-L-Ala-D-gamma-Glu-L-Lys-D-Ala-D-Ala)-diphospho-undecaprenol. UDPMurNAc(oyl-L-Ala-D-gamma-Glu-L-Lys-D-Ala-D-Ala) + di-trans,poly-cis-Undecaprenyl phosphate <=> UMP + MurAc(oyl-L-Ala-D-gamma-Glu-L-Lys-D-Ala-D-Ala)-diphospho-undecaprenol (R05629, EC 2.7.8.13). Catalysed by phospho-N-acetylmuramoyl-pentapeptide-transferase: mraY (RF683_01910).
  MurAc(oyl-L-Ala-D-gamma-Glu-L-Lys-D-Ala-D-Ala)-diphospho-undecaprenol => Undecaprenyl-diphospho-N-acetylmuramoyl-(N-acetylglucosamine)-L-alanyl-gamma-D-glutamyl-L-lysyl-D-alanyl-D-alanine. MurAc(oyl-L-Ala-D-gamma-Glu-L-Lys-D-Ala-D-Ala)-diphospho-undecaprenol + UDP-N-acetyl-alpha-D-glucosamine <=> Undecaprenyl-diphospho-N-acetylmuramoyl-(N-acetylglucosamine)-L-alanyl-gamma-D-glutamyl-L-lysyl-D-alanyl-D-alanine + UDP (R05662, EC 2.4.1.227). Catalysed by UDP-N-acetylglucosamine--N-acetylmuramyl-(pentapeptide) pyrophosphoryl-undecaprenol N-acetylglucosamine transferase: murG (RF683_01925).
  UDP-N-acetylmuramoyl-L-alanyl-gamma-D-glutamyl-meso-2,6-diaminopimelate + D-Alanyl-D-alanine => UDP-N-acetylmuramoyl-L-alanyl-D-glutamyl-6-carboxy-L-lysyl-D-alanyl-D-alanine. ATP + UDP-N-acetylmuramoyl-L-alanyl-gamma-D-glutamyl-meso-2,6-diaminopimelate + D-Alanyl-D-alanine <=> ADP + Orthophosphate + UDP-N-acetylmuramoyl-L-alanyl-D-glutamyl-6-carboxy-L-lysyl-D-alanyl-D-alanine (R04617, EC 6.3.2.10). Catalysed by Alr-MurF fusion protein: RF683_09455; UDP-N-acetylmuramoyl-tripeptide--D-alanyl-D-alanine ligase: murF.
  UDP-N-acetylmuramoyl-L-alanyl-D-glutamyl-6-carboxy-L-lysyl-D-alanyl-D-alanine + di-trans,poly-cis-Undecaprenyl phosphate => Undecaprenyl-diphospho-N-acetylmuramoyl-L-alanyl-D-glutamyl-meso-2,6-diaminopimeloyl-D-alanyl-D-alanine. UDP-N-acetylmuramoyl-L-alanyl-D-glutamyl-6-carboxy-L-lysyl-D-alanyl-D-alanine + di-trans,poly-cis-Undecaprenyl phosphate <=> UMP + Undecaprenyl-diphospho-N-acetylmuramoyl-L-alanyl-D-glutamyl-meso-2,6-diaminopimeloyl-D-alanyl-D-alanine (R05630, EC 2.7.8.13). Catalysed by phospho-N-acetylmuramoyl-pentapeptide-transferase: mraY.
  Undecaprenyl-diphospho-N-acetylmuramoyl-L-alanyl-D-glutamyl-meso-2,6-diaminopimeloyl-D-alanyl-D-alanine => Undecaprenyl-diphospho-N-acetylmuramoyl-(N-acetylglucosamine)-L-alanyl-D-glutamyl-meso-2,6-diaminopimeloyl-D-alanyl-D-alanine. Undecaprenyl-diphospho-N-acetylmuramoyl-L-alanyl-D-glutamyl-meso-2,6-diaminopimeloyl-D-alanyl-D-alanine + UDP-N-acetyl-alpha-D-glucosamine <=> Undecaprenyl-diphospho-N-acetylmuramoyl-(N-acetylglucosamine)-L-alanyl-D-glutamyl-meso-2,6-diaminopimeloyl-D-alanyl-D-alanine + UDP (R05032, EC 2.4.1.227). Catalysed by UDP-N-acetylglucosamine--N-acetylmuramyl-(pentapeptide) pyrophosphoryl-undecaprenol N-acetylglucosamine transferase: murG.
  UDP-N-acetyl-3-(1-carboxyvinyl)-D-glucosamine => UDP-N-acetylmuramate. UDP-N-acetylmuramate + NADP+ <=> UDP-N-acetyl-3-(1-carboxyvinyl)-D-glucosamine + NADPH + H+ (R03192, EC 1.3.1.98). Catalysed by UDP-N-acetylmuramate dehydrogenase: murB.

Other genes on the map
  mtgA (RF683_01330): peptidoglycan glycosyltransferase [K03814; EC 2.4.99.28]
  mrdA (RF683_08690): penicillin-binding protein 2 [K05515; EC 3.4.16.4]
  rodA (RF683_08695): peptidoglycan glycosyltransferase [K05837; EC 2.4.99.28]

Name of this pathway: Peptidoglycan biosynthesis - Flavobacterium nakdongense
KEGG pathway fnd00550
Class: Metabolism > Glycan biosynthesis and metabolism

Peptidoglycan is a macromolecule made of long aminosugar strands cross-linked by short peptides. It forms the cell wall in bacteria surrounding the cytoplasmic membrane. The glycan strands are typically comprised of repeating N-acetylglucosamine (GlcNAc) and N-acetylmuramic acid (MurNAc) disaccharides. Each MurNAc is linked to a peptide of three to five amino acid residues. Disaccharide subunits are first assembled on the cytoplasmic side of the bacterial membrane on a polyisoprenoid anchor (lipid I and II). Polymerization of disaccharide subunits by transglycosylases and cross-linking of glycan strands by transpeptidases occur on the other side of the membrane. Bacterial cell wall biosynthesis inhibitors form a major class of antibiotics.
